Gut microbiome atlas model msp_0746: Methane metabolism
Organism: unclassified Prevotella (metagenomic species pangenome msp_0746)
6 reactions.
The model file names no subsystems; reactions are grouped by the subsystem or pathway that their identifiers have in BiGG, VMH, KEGG or MetaCyc, so a group may be only a fragment of its pathway.

1. S-(hydroxymethyl)glutathione dehydrogenase, EC 1.1.1.284
   NAD + S-(Hydroxymethyl)glutathione → NADH + H+ + S-Formylglutathione  (cytosol)

2. Hydrogen:(acceptor) oxidoreductase, EC 1.12.98.1
   Coenzyme F420 + H2 → Reduced coenzyme F420  (cytosol)

3. rxn07849, EC 1.2.99.5
   H2O + Formylmethanofuran ⇌ Formate + Methanofuran  (cytosol)

4. ATP:D-fructose-6-phosphate 1-phosphotransferase, EC 2.7.1.11
   ATP + D-fructose-6-phosphate → ADP + D-fructose-1,6-bisphosphate  (cytosol)

5. D-Fructose-1,6-bisphosphate 1-phosphohydrolase, EC 3.1.3.11
   H2O + D-fructose-1,6-bisphosphate → Phosphate + H+ + D-fructose-6-phosphate  (cytosol)

6. D-Fructose-1,6-bisphosphate D-glyceraldehyde-3-phosphate-lyase, EC 4.1.2.13
   D-fructose-1,6-bisphosphate ⇌ Glycerone-phosphate + Glyceraldehyde3-phosphate  (cytosol)